UDP-N-acetyl-alpha-D-glucosamine biosynthesis in Erythrobacter litoralis

Class: Nucleotide-sugar biosynthesis. Proteins placed by automatic annotation (unreviewed entries).

Sub-pathway: UDP-N-acetyl-alpha-D-glucosamine from N-acetyl-alpha-D-glucosamine 1-phosphate
Step 1 of 1: UDP-N-acetylglucosamine diphosphorylase (EC 2.7.7.23); glucosamine-1-phosphate N-acetyltransferase (EC 2.3.1.157). Genes: glmU (EH32_12815, A0A074N589)
  N-acetyl-alpha-D-glucosamine 1-phosphate + UTP + H(+) = UDP-N-acetyl-alpha-D-glucosamine + diphosphate [RHEA:13509]
  alpha-D-glucosamine 1-phosphate + acetyl-CoA = N-acetyl-alpha-D-glucosamine 1-phosphate + CoA + H(+) [RHEA:13725]
